One subsystem of EMBL GEMs Dehalogenimonas lykanthroporepellens BL DC 9, a genome-scale metabolic model of Dehalogenimonas lykanthroporepellens BL DC 9: 10 reactions and 9 genes.
The model file names no subsystems; reactions are grouped by the subsystem or pathway that their identifiers have in BiGG, VMH, KEGG or MetaCyc, so a group may be only a fragment of its pathway.

1. Aspartate kinase, EC 2.7.2.4
   L-Aspartate + ATP ⇌ 4-Phospho-L-aspartate + ADP  (cytosol)
   Genes: WP_013217536.1

2. Aspartate-semialdehyde dehydrogenase, EC 1.2.1.11
   L-Aspartate 4-semialdehyde + Nicotinamide adenine dinucleotide phosphate + Phosphate ⇌ 4-Phospho-L-aspartate + H+ + Nicotinamide adenine dinucleotide phosphate - reduced  (cytosol)
   Genes: WP_013217995.1

3. L-allo-threonine dehydrogenase, EC 1.1.1.381
   L-Allo-threonine + Nicotinamide adenine dinucleotide phosphate ⇌ L-2-Amino-3-oxobutanoate + H+ + Nicotinamide adenine dinucleotide phosphate - reduced  (cytosol)

4. Diaminopimelate epimerase, EC 5.1.1.7
   LL-2,6-Diaminoheptanedioate ⇌ Meso-2,6-Diaminoheptanedioate  (cytosol)
   Genes: WP_013218150.1

5. Diaminopimelate decarboxylase, EC 4.1.1.20
   Meso-2,6-Diaminoheptanedioate + H+ → CO2 + L-Lysine  (cytosol)
   Genes: WP_013218145.1

6. Homoserine dehydrogenase (NADPH), EC 1.1.1.3
   L-Homoserine + Nicotinamide adenine dinucleotide phosphate ⇌ L-Aspartate 4-semialdehyde + H+ + Nicotinamide adenine dinucleotide phosphate - reduced  (cytosol)
   Genes: WP_013218406.1

7. Dihydrodipicolinate synthase
   L-Aspartate 4-semialdehyde + Pyruvate → 2,3-Dihydrodipicolinate + H+ + 2 H2O  (cytosol)
   Genes: WP_013217994.1

8. Dihydrodipicolinate reductase (NADPH), EC 1.3.1.26
   2,3-Dihydrodipicolinate + H+ + Nicotinamide adenine dinucleotide phosphate - reduced → Nicotinamide adenine dinucleotide phosphate + 2,3,4,5-Tetrahydrodipicolinate  (cytosol)
   Genes: WP_013217996.1

9. Succinyldiaminopimelate transaminase, EC 2.6.1.17
   2-Oxoglutarate + N-Succinyl-LL-2,6-diaminoheptanedioate ⇌ L-Glutamate + N-Succinyl-2-L-amino-6-oxoheptanedioate  (cytosol)
   Genes: WP_013218149.1

10. Threonine synthase, EC 4.2.3.1
   H2O + O-Phospho-L-homoserine → Phosphate + L-Threonine  (cytosol)
   Genes: WP_013218407.1

Subsystem: Threonine and Lysine Metabolism